Organism: Oryza sativa ssp. indica
Source: MapMan bin assignment (PLAZA 5.0)

Genes assigned to this bin (1):
- OsR498G0714268500.01

MapMan bin: Multi-process regulation > UPR (Unfolded Protein Response) signalling > IRE1-bZIP60 pathway > bifunctional protein kinase and ribonuclease (IRE1)
Identifier: 27.11.1.1
Parent bin: Multi-process regulation > UPR (Unfolded Protein Response) signalling > IRE1-bZIP60 pathway
